Pathway: Salivary secretion - Manis javanica (Malayan pangolin)
KEGG pathway mjv04970
Organism: Manis javanica (Malayan pangolin) (Eukaryotes > Animals > Mammals > Pholidota)
Projected from a reference pathway through KEGG orthologs, so not all of it need apply to this organism.
Class: Organismal Systems > Digestive system

Interactions and regulation (reference wiring, genes placed by orthology)
- L-Noradrenaline activates ADRB1/ADRB2/ADRB3 and ADRA1A/ADRA1B/ADRA1D.
- ADRB1/ADRB2/ADRB3 activates 108406177 [GNAS]/108406179 [GNAS]/118970338 [GNAS].
- 108406177 [GNAS]/108406179 [GNAS]/118970338 [GNAS] activates ADCY1 group (ADCY1, ADCY2, ADCY3, ADCY4, ADCY5, ADCY6, ADCY7, ADCY8, ADCY9).
- ADCY1 group activates 3',5'-Cyclic AMP.
- 3',5'-Cyclic AMP activates PRKACB.
- PRKACB acts indirectly on VAMP2.
- ADRA1A/ADRA1B/ADRA1D activates 108397041 [GNAQ].
- 108397041 [GNAQ] activates PLCB1 group (PLCB1, PLCB4, PLCB2, PLCB3).
- PLCB1 group activates Diacylglycerol and D-myo-Inositol 1,4,5-trisphosphate.
- Diacylglycerol activates PRKCA/PRKCB/PRKCG.
- D-myo-Inositol 1,4,5-trisphosphate activates ITPR1/ITPR2/ITPR3.
- Acetylcholine activates CHRM3.
- CHRM3 activates 108397041 [GNAQ].
- Calcium cation activates CALML6 group (CALML6, CALM1, CALM2, CALM3, CALML4, 108383704 [CALM], 140847875 [CALM], 140847877 [CALM]).
- Calcium cation acts indirectly on KCNN4, KCNMA1, BEST2 and AQP5.
- CALML6 group activates NOS1.
- NOS1 activates Nitric oxide.
- Nitric oxide activates GUCY1A2 group (GUCY1A2, GUCY1A1, GUCY1B1, 108401443 [GUCY1B]).
- GUCY1A2 group activates 3',5'-Cyclic GMP.
- 3',5'-Cyclic GMP activates PRKG1/PRKG2.
- PRKG1/PRKG2 activates CD38/BST1.
- CD38/BST1 activates Cyclic ADP-ribose.
- Cyclic ADP-ribose activates RYR3.
- AQP5 changes state to AQP5.

Genes
- 108405476: pancreatic alpha-amylase [K01176; EC 3.2.1.1]
- CD38 (108408183): ADP-ribosyl cyclase/cyclic ADP-ribose hydrolase 1 isoform X2 [K01242; EC 3.2.2.6, 2.4.99.20]
- FXYD2 (108402725): sodium/potassium-transporting ATPase subunit gamma isoform X4 [K01538]
- ATP1A1 (108390973): sodium/potassium-transporting ATPase subunit alpha-1 [K01539; EC 7.2.2.13]
- ATP1A3 (108393642): sodium/potassium-transporting ATPase subunit alpha-3 isoform X1 [K01539; EC 7.2.2.13]
- 108402828: LOW QUALITY PROTEIN: sodium/potassium-transporting ATPase subunit alpha-4-like [K01539; EC 7.2.2.13]
- 108402834: sodium/potassium-transporting ATPase subunit alpha-2 [K01539; EC 7.2.2.13]
- ATP1B4 (108396363): protein ATP1B4 isoform X1 [K01540]
- ATP1B1 (108399443): sodium/potassium-transporting ATPase subunit beta-1 [K01540]
- ATP1B2 (108404279): sodium/potassium-transporting ATPase subunit beta-2 isoform X1 [K01540]
- 108383704: calmodulin-A-like [K02183]
- CALML6 (108386142): LOW QUALITY PROTEIN: calmodulin-like protein 6 [K02183]
- CALM1 (108389026): calmodulin-1 [K02183]
- CALM2 (108391461): calmodulin-2 [K02183]
- CALM3 (108406136): calmodulin-3 [K02183]
- CALML4 (108406654): calmodulin-like protein 4 isoform X1 [K02183]
- 140847875: calmodulin [K02183]
- 140847877: calmodulin [K02183]
- PRKCA (108387768): protein kinase C alpha type isoform X2 [K02677; EC 2.7.11.13]
- CHRM3 (108394983): muscarinic acetylcholine receptor M3 [K04131]
- ADRA1A (108393548): alpha-1A adrenergic receptor isoform X1 [K04135]
- ADRA1B (108403736): alpha-1B adrenergic receptor [K04136]
- ADRA1D (108399239): alpha-1D adrenergic receptor [K04137]
- ADRB1 (108384355): beta-1 adrenergic receptor [K04141]
- ADRB2 (108400886): beta-2 adrenergic receptor isoform X1 [K04142]
- ADRB3 (108409143): beta-3 adrenergic receptor isoform X1 [K04143]
- PRKACB (108408343): cAMP-dependent protein kinase catalytic subunit beta isoform X1 [K04345; EC 2.7.11.11]
- 108406177: guanine nucleotide-binding protein G(s) subunit alpha isoform X1 [K04632]
- 108406179: neuroendocrine secretory protein 55-like [K04632]
- 118970338: guanine nucleotide-binding protein G(s) subunit alpha isoforms XLas-like [K04632]
- 108397041: guanine nucleotide-binding protein G(q) subunit alpha [K04634]
- KCNMA1 (108402086): potassium large conductance calcium-activated channel subfamily M alpha member 1 [K04936]
- KCNN4 (108401365): potassium intermediate/small conductance calcium-activated channel subfamily N member 4 [K04945]
- ITPR1 (108395952): inositol 1,4,5-trisphosphate-gated calcium channel ITPR1 [K04958]
- ITPR2 (108403293): inositol 1,4,5-trisphosphate-gated calcium channel ITPR2 isoform X1 [K04959]
- ITPR3 (108402938): inositol 1,4,5-trisphosphate-gated calcium channel ITPR3 isoform X2 [K04960]
- RYR3 (108400973): ryanodine receptor 3 isoform X1 [K04963]
- SLC9A1 (108383513): sodium/hydrogen exchanger 1 isoform X1 [K05742]
- ATP2B3 (108383479): plasma membrane calcium-transporting ATPase 3 isoform X1 [K05850; EC 7.2.2.10]
- ATP2B1 (108398426): plasma membrane calcium-transporting ATPase 1 isoform X1 [K05850; EC 7.2.2.10]
- ATP2B2 (108408139): plasma membrane calcium-transporting ATPase 2 isoform X1 [K05850; EC 7.2.2.10]
- ATP2B4 (108409522): plasma membrane calcium-transporting ATPase 4 isoform X1 [K05850; EC 7.2.2.10]
- PLCB1 (108394257): 1-phosphatidylinositol 4,5-bisphosphate phosphodiesterase beta-1 isoform X5 [K05858; EC 3.1.4.11]
- PLCB4 (108394259): 1-phosphatidylinositol 4,5-bisphosphate phosphodiesterase beta-4 isoform X1 [K05858; EC 3.1.4.11]
- PLCB2 (108401653): 1-phosphatidylinositol 4,5-bisphosphate phosphodiesterase beta-2 isoform X1 [K05858; EC 3.1.4.11]
- PLCB3 (108407569): 1-phosphatidylinositol 4,5-bisphosphate phosphodiesterase beta-3 [K05858; EC 3.1.4.11]
- PRKG1 (108384319): cGMP-dependent protein kinase 1 isoform X1 [K07376; EC 2.7.11.12]
- ADCY1 (108403511): adenylate cyclase type 1 isoform X1 [K08041; EC 4.6.1.1]
- ADCY2 (108409724): adenylate cyclase type 2 isoform X1 [K08042; EC 4.6.1.1]
- ADCY3 (108397345): adenylate cyclase type 3 isoform X1 [K08043; EC 4.6.1.1]
- ADCY4 (108410207): adenylate cyclase type 4 isoform X1 [K08044; EC 4.6.1.1]
- ADCY5 (108396721): adenylate cyclase type 5 isoform X4 [K08045; EC 4.6.1.1]
- ADCY6 (108383520): adenylate cyclase type 6 isoform X1 [K08046; EC 4.6.1.1]
- ADCY7 (108407296): adenylate cyclase type 7 isoform X2 [K08047; EC 4.6.1.1]
- ADCY8 (108397669): adenylate cyclase type 8 isoform X1 [K08048; EC 4.6.1.1]
- ADCY9 (108388549): adenylate cyclase type 9 [K08049; EC 4.6.1.1]
- AQP5 (108408481): aquaporin-5 [K09867]
- SLC12A2 (108399131): solute carrier family 12 (sodium/potassium/chloride transporter), member 2 [K10951]
- GUCY1A2 (108407176): guanylate cyclase soluble subunit alpha-2 isoform X1 [K12318; EC 4.6.1.2]
- GUCY1A1 (108408486): guanylate cyclase soluble subunit alpha-1 [K12318; EC 4.6.1.2]
- 108401443: guanylate cyclase soluble subunit beta-2-like isoform X1 [K12319; EC 4.6.1.2]
- GUCY1B1 (108408488): guanylate cyclase soluble subunit beta-1 isoform X1 [K12319; EC 4.6.1.2]
- LPO (108397164): lactoperoxidase [K12550; EC 1.11.1.7]
- NOS1 (108397443): nitric oxide synthase 1 isoform X1 [K13240; EC 1.14.13.39]
- VAMP2 (108409699): vesicle-associated membrane protein 2 isoform X2 [K13504]
- SLC4A2 (108391843): anion exchange protein 2 isoform X1 [K13855]
- BEST2 (108399668): bestrophin-2 [K13879]
- 108387634: cystatin-C-like [K13899]
- MUC5B (108406413): mucin-5B isoform X1 [K13908]
- 108390578: deleted in malignant brain tumors 1 protein [K13912]
- 108383336: lysozyme C, milk isozyme-like [K13915; EC 3.2.1.17]
- LYZ (108387850): lysozyme C [K13915; EC 3.2.1.17]
- CAMP (108402645): cathelicidin antimicrobial peptide [K13916]
- BST1 (108403411): ADP-ribosyl cyclase/cyclic ADP-ribose hydrolase 2 [K18152; EC 3.2.2.6, 2.4.99.20]
- PRKG2 (108396587): cGMP-dependent protein kinase 2 isoform X1 [K19477; EC 2.7.11.12]
- PRKCB (108385666): protein kinase C beta type isoform X1 [K19662; EC 2.7.11.13]
- PRKCG (108395733): protein kinase C gamma type [K19663; EC 2.7.11.13]
